# GLTP
Organism: Rattus norvegicus (translated from human by orthology)
Evidence: text mining, prediction, high-throughput screens or automatic expansion of pathway diagrams; not curated as such by hand
Identifier: B0BNM9
Protein name: Glycolipid transfer protein

Text-mined or predicted regulation:
1. Sp1 (Transcription factor Sp1) induces transcription of GLTP [ExTRI; PMID 20974858]
2. Sp3 induces transcription of GLTP [ExTRI; PMID 20974858]
3. Transcription factors without a cited paper, each regulates transcription of GLTP: A0A8I5ZMQ8, E2f4, Egr1, Esr1, Ets1, Fos, Foxa1, Foxp1, Gata3, Hnf4a, Mitf, Spi1, Tfap2c, Zfp263 [PAZAR, DoRothEA confidence D]; A6KC47 [ARACNe-GTEx, PAZAR, DoRothEA confidence D]; Ep300 [ENCODE-distal]; Rad21 [ENCODE-proximal]